# AA30G00171 targets

Organism: Aethionema arabicum
Source: PlantRegMap
Method: promoter motif matches that lie in conserved elements or pass the FunTFBS conservation filter

Targets with a functional binding site (FunTFBS) (25):
AA53G01022, AA336G00003, AA65G00327, AA33G00193, AA31G00744, AA26G00274, AA42G00039, AA39G00715, AA32G00903, AA61G00320, AA26G00586, AA93G00285, AA57G00080, AA87G00218, AA37G00158, AA18G00224, AA87G00307, AA170G00002, AA37G00039, AA26G00797, AA102G00083, AA244G00006, AA61G00361, AA44G00153, AA37G00087

Targets with a motif in a conserved element (218):
AA32G00859, AA61G00577, AA23G00041, AA25G00097, AA33G00107, AA26G00237, AA23G00084, AA102G00333, AA53G00289, AA26G00304, AA65G00152, AA65G00128, AA17G00062, AA29G00119, AA27G00200, AA53G00801, AA39G00717, AA16G00046, AA37G00169, AA4G00326, AA25G00066, AA19G00441, AA54G00148, AA87G00379, AA12G00100,
AA10G00308, AA2G00092, AA26G00802, AA61G00617, AA32G00975, AA41G00060, AA10G00149, AA29G00028, AA31G00769, AA30G00079, AA53G01005, AA54G00184, AA57G00297, AA39G00363, AA231G00008, AA53G00450, AA53G00497, AA40G00545, AA26G00127, AA21G00052, AA1105G00001, AA54G00131, AA39G00029, AA96G00148, AA4G00155,
AA87G00068, AA26G00763, AA61G00466, AA32G00321, AA102G00308, AA10G00320, AA31G00326, AA53G01275, AA66G00015, AA10G00066, AA32G01030, AA44G00151, AA3G00190, AA46G00206, AA26G00516, AA32G00720, AA216G00009, AA33G00194, AA17G00058, AA39G00094, AA40G00483, AA14G00035, AA53G00515, AA31G00058, AA26G00361,
AA43G00118, AA3G00210, AA29G00112, AA79G00016, AA2G00072, AA26G00254, AA61G00172, AA81G00005, AA5G00033, AA8G00158, AA31G00269, AA31G00736, AA44G00646, AA9G00142, AA32G00886, AA33G00287, AA53G00536, AA65G00320, AA44G00477, AA50G00045, AA244G00008, AA19G00080, AA4G00157, AA26G00598, AA93G00131,
AA43G00025, AA61G00446, AA1G00039, AA40G00040, AA10G00428, AA8G00054, AA53G00451, AA121G00014, AA31G00710, AA93G00070, AA3G00205, AA32G01150, AA270G00005, AA49G00048, AA100G00008, AA19G00174, AA15G00204, AA102G00226, AA19G00475, AA9G00201, AA40G00534, AA102G00136, AA17G00107, AA105G00004, AA62G00018,
AA8G00340, AA32G00793, AA39G00764, AA10G00083, AA31G00325, AA118G00029, AA6G00166, AA60G00131, AA39G00511, AA32G00527, AA31G00754, AA26G00398, AA30G00182, AA19G00430, AA87G00055, AA31G00867, AA26G00206, AA40G00477, AA37G00038, AA19G00143, AA31G00856, AA11G00039, AA12G00191, AA102G00067, AA39G00765,
AA29G00083, AA10G00136, AA48G00031, AA9G00149, AA39G00608, AA32G00463, AA93G00283, AA102G00127, AA40G00240, AA44G00045, AA38G00024, AA31G00701, AA96G00146, AA44G00677, AA14G00001, AA61G00434, AA16G00011, AA14G00007, AA31G00028, AA29G00091, AA19G00081, AA61G00517, AA232G00005, AA44G00647, AA61G00125,
AA31G00729, AA26G00423, AA40G00513, AA8G00236, AA21G00091, AA40G00191, AA2G00219, AA46G00059, AA12G00093, AA3G00058, AA27G00016, AA33G00333, AA46G00113, AA5G00057, AA35G00038, AA428G00001, AA87G00253, AA26G00404, AA57G00326, AA20G00085, AA46G00216, AA260G00004, AA31G00849, AA26G00162, AA10G00417,
AA40G00531, AA32G00445, AA32G00382, AA44G00152, AA46G00027, AA60G00183, AA87G00380, AA53G00677, AA380G00002, AA102G00258, AA26G00326, AA8G00003, AA32G00316, AA592G00001, AA31G00879, AA29G00220, AA61G00036, AA21G00126
